Protein lipoylation via endogenous pathway in Luteimicrobium xylanilyticum

Class: Protein modification. Proteins placed by automatic annotation (unreviewed entries).

Sub-pathway: protein N(6)-(lipoyl)lysine from octanoyl-[acyl-carrier-protein]
Step 1 of 2: lipoyl(octanoyl) transferase (EC 2.3.1.181). Genes: lipB (KDY119_02115, A0A5P9QB65)
  octanoyl-[ACP] + L-lysyl-[protein] = N(6)-octanoyl-L-lysyl-[protein] + holo-[ACP] + H(+) [RHEA:17665]
Step 2 of 2: lipoyl synthase (EC 2.8.1.8). Genes: lipA (KDY119_02116, A0A5P9QBU0)
  [[Fe-S] cluster scaffold protein carrying a second [4Fe-4S](2+) cluster] + N(6)-octanoyl-L-lysyl-[protein] + 2 oxidized [2Fe-2S]-[ferredoxin] + 2 S-adenosyl-L-methionine + 4 H(+) = [[Fe-S] cluster scaffold protein] + N(6)-[(R)-dihydrolipoyl]-L-lysyl-[protein] + 4 Fe(3+) + 2 hydrogen sulfide + 2 5'-deoxyadenosine + 2 L-methionine + 2 reduced [2Fe-2S]-[ferredoxin] [RHEA:16585]
